Regulon: F511_10081 targets
Species: Dorcoceras hygrometricum
Database: PlantRegMap
Method: promoter scan with the factor's binding motif, no further support

Genes with the motif in their promoter (633):
F511_00022, F511_00038, F511_00051, F511_00075, F511_00088, F511_00103, F511_00134, F511_00148, F511_00208, F511_00220, F511_00420, F511_00422, F511_00537, F511_00608, F511_00626, F511_00743, F511_00779, F511_00786, F511_00825, F511_00835, F511_00841, F511_00864, F511_00914, F511_00935, F511_00973,
F511_01034, F511_01148, F511_01191, F511_01207, F511_01236, F511_01282, F511_01291, F511_01308, F511_01354, F511_01539, F511_01559, F511_01570, F511_01580, F511_01594, F511_01624, F511_01653, F511_01833, F511_01853, F511_01861, F511_01952, F511_01959, F511_02022, F511_02120, F511_02387, F511_02501,
F511_02508, F511_02531, F511_02661, F511_02784, F511_02936, F511_03069, F511_03249, F511_03290, F511_03363, F511_03549, F511_03573, F511_03583, F511_03768, F511_03813, F511_03839, F511_03892, F511_03961, F511_04013, F511_04044, F511_04060, F511_04092, F511_04201, F511_04301, F511_04646, F511_04673,
F511_04674, F511_04678, F511_04703, F511_04707, F511_04831, F511_04876, F511_04901, F511_04908, F511_04988, F511_05010, F511_05080, F511_05184, F511_05260, F511_05271, F511_05295, F511_05298, F511_05299, F511_05393, F511_05394, F511_05484, F511_05601, F511_05709, F511_05718, F511_05752, F511_05788,
F511_05822, F511_05854, F511_05855, F511_05887, F511_05890, F511_05921, F511_05943, F511_05966, F511_05974, F511_05980, F511_06030, F511_06053, F511_06203, F511_06313, F511_06317, F511_06346, F511_06380, F511_06438, F511_06456, F511_06631, F511_06659, F511_06700, F511_06895, F511_07041, F511_07047,
F511_07249, F511_07295, F511_07357, F511_07497, F511_07790, F511_07816, F511_07831, F511_07887, F511_07977, F511_07980, F511_08016, F511_08057, F511_08111, F511_08200, F511_08226, F511_08258, F511_08272, F511_08285, F511_08286, F511_08299, F511_08343, F511_08624, F511_08653, F511_08775, F511_08787,
F511_08835, F511_08874, F511_08917, F511_08964, F511_08988, F511_08991, F511_09035, F511_09063, F511_09148, F511_09156, F511_09281, F511_09298, F511_09355, F511_09360, F511_09536, F511_09604, F511_09752, F511_09811, F511_09876, F511_09905, F511_09945, F511_09977, F511_10062, F511_10198, F511_10239,
F511_10279, F511_10452, F511_10490, F511_10545, F511_10617, F511_10651, F511_10743, F511_10754, F511_10911, F511_10913, F511_11012, F511_11018, F511_11040, F511_11184, F511_11322, F511_11414, F511_11418, F511_11441, F511_11477, F511_11478, F511_11522, F511_11614, F511_11680, F511_11704, F511_11842,
F511_12164, F511_12381, F511_12414, F511_12422, F511_12445, F511_12501, F511_12503, F511_12518, F511_12535, F511_12558, F511_12702, F511_12899, F511_12977, F511_13101, F511_13118, F511_13144, F511_13230, F511_13255, F511_13285, F511_13488, F511_13525, F511_13558, F511_13618, F511_13629, F511_13664,
F511_13674, F511_13801, F511_13818, F511_13840, F511_13841, F511_14001, F511_14081, F511_14151, F511_14254, F511_14316, F511_14333, F511_14414, F511_14590, F511_14655, F511_14689, F511_14825, F511_14954, F511_15270, F511_15298, F511_15319, F511_15407, F511_15500, F511_15663, F511_15828, F511_15843,
F511_15911, F511_15920, F511_15938, F511_16015, F511_16117, F511_16143, F511_16192, F511_16250, F511_16392, F511_16514, F511_16528, F511_16545, F511_16556, F511_16604, F511_16627, F511_16643, F511_16701, F511_16702, F511_16853, F511_17031, F511_17221, F511_17238, F511_17651, F511_17881, F511_17972,
F511_18032, F511_18048, F511_18061, F511_18202, F511_18285, F511_18354, F511_18364, F511_18378, F511_18427, F511_18574, F511_18625, F511_18777, F511_18850, F511_18881, F511_19039, F511_19113, F511_19201, F511_19210, F511_19275, F511_19487, F511_19489, F511_19548, F511_19593, F511_19603, F511_19687,
F511_19804, F511_19815, F511_19952, F511_20215, F511_20231, F511_20246, F511_20409, F511_20518, F511_20560, F511_20675, F511_20702, F511_20758, F511_20864, F511_20905, F511_20938, F511_20942, F511_21041, F511_21150, F511_21179, F511_21193, F511_21437, F511_21457, F511_21472, F511_21519, F511_21551,
F511_21582, F511_21911, F511_21941, F511_21993, F511_21997, F511_22047, F511_22448, F511_22733, F511_22808, F511_22858, F511_22981, F511_23104, F511_23244, F511_23245, F511_23359, F511_23362, F511_23401, F511_23406, F511_23467, F511_23533, F511_23604, F511_23673, F511_23699, F511_23715, F511_23720,
F511_23781, F511_23799, F511_23801, F511_23956, F511_24099, F511_24171, F511_24259, F511_24261, F511_24263, F511_24517, F511_24528, F511_24610, F511_24684, F511_24715, F511_24756, F511_24806, F511_24838, F511_24901, F511_24959, F511_24964, F511_24971, F511_24997, F511_24998, F511_25008, F511_25058,
F511_25515, F511_25520, F511_25636, F511_25770, F511_25773, F511_25810, F511_26023, F511_26058, F511_26111, F511_26179, F511_26264, F511_26285, F511_26287, F511_26433, F511_26437, F511_26518, F511_26637, F511_26717, F511_26820, F511_26889, F511_27054, F511_27122, F511_27247, F511_27289, F511_27295,
F511_27364, F511_27482, F511_27840, F511_27841, F511_27894, F511_27914, F511_27978, F511_27999, F511_28056, F511_28058, F511_28095, F511_28102, F511_28155, F511_28156, F511_28165, F511_28173, F511_28324, F511_28357, F511_28605, F511_28922, F511_28942, F511_28951, F511_29197, F511_29293, F511_29385,
F511_29446, F511_29466, F511_29508, F511_29583, F511_29589, F511_29668, F511_30012, F511_30057, F511_30109, F511_30211, F511_30221, F511_30280, F511_30297, F511_30509, F511_30541, F511_30702, F511_30800, F511_30959, F511_30997, F511_31016, F511_31094, F511_31104, F511_31116, F511_31152, F511_31184,
F511_31211, F511_31316, F511_31344, F511_31351, F511_31474, F511_31540, F511_31558, F511_31643, F511_31670, F511_31873, F511_31918, F511_31936, F511_32202, F511_32240, F511_32253, F511_32380, F511_32457, F511_32571, F511_32627, F511_32670, F511_32713, F511_32730, F511_32761, F511_32890, F511_33025,
F511_33097, F511_33098, F511_33201, F511_33306, F511_33318, F511_33540, F511_33663, F511_33757, F511_33785, F511_33952, F511_34001, F511_34005, F511_34129, F511_34163, F511_34349, F511_34484, F511_34492, F511_34506, F511_34527, F511_34546, F511_34588, F511_34604, F511_34615, F511_34646, F511_34844,
F511_34853, F511_34871, F511_34878, F511_34912, F511_35025, F511_35065, F511_35127, F511_35139, F511_35184, F511_35298, F511_35303, F511_35400, F511_35454, F511_35482, F511_35546, F511_35674, F511_35821, F511_35828, F511_35835, F511_35883, F511_35968, F511_36073, F511_36208, F511_36328, F511_36795,
F511_36796, F511_36959, F511_37100, F511_37120, F511_37137, F511_37152, F511_37544, F511_37587, F511_37604, F511_37609, F511_37620, F511_37686, F511_37841, F511_37877, F511_38092, F511_38155, F511_38272, F511_38306, F511_38307, F511_38458, F511_38684, F511_38733, F511_38811, F511_38860, F511_38888,
F511_38898, F511_38904, F511_38916, F511_38961, F511_39019, F511_39161, F511_39182, F511_39210, F511_39248, F511_39289, F511_39392, F511_39453, F511_39459, F511_39511, F511_39645, F511_39652, F511_39821, F511_39833, F511_39965, F511_40001, F511_40113, F511_40172, F511_40209, F511_40333, F511_40664,
F511_40885, F511_40900, F511_40962, F511_41060, F511_41084, F511_41159, F511_41161, F511_41317, F511_41519, F511_41617, F511_41999, F511_42115, F511_42172, F511_42294, F511_42412, F511_42440, F511_42470, F511_42695, F511_42805, F511_42892, F511_42947, F511_42948, F511_43060, F511_43157, F511_43235,
F511_43289, F511_43334, F511_43399, F511_43456, F511_43688, F511_43716, F511_43866, F511_43869, F511_43923, F511_44061, F511_44163, F511_44342, F511_44373, F511_44548, F511_44646, F511_44790, F511_44955, F511_45089, F511_45201, F511_45208, F511_45402, F511_45509, F511_45531, F511_45608, F511_45659,
F511_45920, F511_45978, F511_46035, F511_46695, F511_46727, F511_46946, F511_47525, F511_47623
